# RNA processing > RNA modification > mRNA methylation > adenosine N6-methylation > adenosine N6-methyltransferase complex

Organism: Selaginella moellendorffii
Source: MapMan bin assignment (PLAZA 5.0)

RNA processing > RNA modification > mRNA methylation > adenosine N6-methylation > adenosine N6-methyltransferase complex > component MTA (1):
- SMO307G0078

RNA processing > RNA modification > mRNA methylation > adenosine N6-methylation > adenosine N6-methyltransferase complex > regulatory component FIP37 (1):
- SMO270G0025

Identifier: 16.5.8.1.1
Parent bin: RNA processing > RNA modification > mRNA methylation > adenosine N6-methylation
Child terms with annotated genes: RNA processing > RNA modification > mRNA methylation > adenosine N6-methylation > adenosine N6-methyltransferase complex > component MTA (1); RNA processing > RNA modification > mRNA methylation > adenosine N6-methylation > adenosine N6-methyltransferase complex > regulatory component FIP37 (1)
